A KEGG organism pathway
Organism: Oceanisphaera profunda (Prokaryotes > Bacteria > other Gammaproteobacteria > Oceanisphaera)
Genes are placed on KEGG's reference pathway by orthology. The organism may not use every step.

[Reaction sequence 1]
1. D-Erythrose 4-phosphate <=> 4-Phospho-D-erythronate. D-Erythrose 4-phosphate + NAD+ + H2O <=> 4-Phospho-D-erythronate + NADH + H+ (R01825, EC 1.2.1.72). Catalysed by D-erythrose 4-phosphate dehydrogenase: CBP31_02720.
2. 4-Phospho-D-erythronate <=> 2-Oxo-3-hydroxy-4-phosphobutanoate. 4-Phospho-D-erythronate + NAD+ <=> 2-Oxo-3-hydroxy-4-phosphobutanoate + NADH + H+ (R04210, EC 1.1.1.290). Catalysed by erythronate-4-phosphate dehydrogenase: CBP31_14540.
3. 2-Oxo-3-hydroxy-4-phosphobutanoate <=> O-Phospho-4-hydroxy-L-threonine. O-Phospho-4-hydroxy-L-threonine + 2-Oxoglutarate <=> 2-Oxo-3-hydroxy-4-phosphobutanoate + L-Glutamate (R05085, EC 2.6.1.52). Catalysed by phosphoserine aminotransferase: CBP31_01875.
4. O-Phospho-4-hydroxy-L-threonine => 2-Amino-3-oxo-4-phosphonooxybutyrate. O-Phospho-4-hydroxy-L-threonine + NAD+ <=> 2-Amino-3-oxo-4-phosphonooxybutyrate + NADH + H+ (R05681, EC 1.1.1.262). Catalysed by 4-hydroxythreonine-4-phosphate dehydrogenase: CBP31_11085.
5. 2-Amino-3-oxo-4-phosphonooxybutyrate => 3-Amino-2-oxopropyl phosphate. 2-Amino-3-oxo-4-phosphonooxybutyrate <=> 3-Amino-2-oxopropyl phosphate + CO2 (R07406, EC 1.1.1.262). Catalysed by 4-hydroxythreonine-4-phosphate dehydrogenase: CBP31_11085.
6. 3-Amino-2-oxopropyl phosphate => Pyridoxine phosphate. 3-Amino-2-oxopropyl phosphate + 1-Deoxy-D-xylulose 5-phosphate <=> Pyridoxine phosphate + Orthophosphate + 2 H2O (R05838, EC 2.6.99.2). Catalysed by pyridoxine 5-phosphate synthase: CBP31_10195.
7. Pyridoxine phosphate => Pyridoxal phosphate. Pyridoxine phosphate + Oxygen <=> Hydrogen peroxide + Pyridoxal phosphate (R00278, EC 1.4.3.5). Catalysed by pyridoxamine 5'-phosphate oxidase: CBP31_03635.

[Further reactions]
- O-Phospho-4-hydroxy-L-threonine => 4-Hydroxy-L-threonine. O-Phospho-4-hydroxy-L-threonine + H2O <=> 4-Hydroxy-L-threonine + Orthophosphate (R05086, EC 4.2.3.1). Catalysed by threonine synthase: CBP31_03515.
- Pyridoxine <=> Pyridoxal. Pyridoxine + Oxygen <=> Pyridoxal + Hydrogen peroxide (R01711, EC 1.4.3.5). Catalysed by pyridoxamine 5'-phosphate oxidase: CBP31_03635.
- Pyridoxamine phosphate => Pyridoxal phosphate. Pyridoxamine phosphate + H2O + Oxygen <=> Pyridoxal phosphate + Ammonia + Hydrogen peroxide (R00277, EC 1.4.3.5). Catalysed by pyridoxamine 5'-phosphate oxidase: CBP31_03635.
- Pyridoxamine <=> Pyridoxal. Pyridoxamine + H2O + Oxygen <=> Pyridoxal + Ammonia + Hydrogen peroxide (R01710, EC 1.4.3.5). Catalysed by pyridoxamine 5'-phosphate oxidase: CBP31_03635.

The pathway described above: Vitamin B6 metabolism - Oceanisphaera profunda
KEGG pathway opf00750
Class: Metabolism > Metabolism of cofactors and vitamins

[Modules complete in this genome]
- Pyridoxal phosphate biosynthesis, erythrose-4P => pyridoxal-P (M00124)
